Organism: Helianthus annuus
Source: MapMan bin assignment (PLAZA 5.0)

Genes assigned to this bin (1):
- HanXRQChr14g0455751

MapMan bin: Carbohydrate metabolism > starch metabolism > degradation > hydrolysis and phosphorolysis > starch-debranching activities > pullulanase (PU1)
Identifier: 3.2.3.3.2.2
Parent bin: Carbohydrate metabolism > starch metabolism > degradation > hydrolysis and phosphorolysis > starch-debranching activities
